# DNA damage response > nucleotide excision repair (NER) > transcription-coupled nucleotide excision repair (TC-NER) > DNA repair protein (CSA)

Organism: Fragaria vesca
Source: MapMan bin assignment (PLAZA 5.0)

Genes assigned to this bin (1):
- FvH4_2g33100

Identifier: 14.6.2.1
Parent bin: DNA damage response > nucleotide excision repair (NER) > transcription-coupled nucleotide excision repair (TC-NER)
